Reactions with no subsystem in Oligotropha carboxidovorans OM5
Subsystem of EMBL GEMs Oligotropha carboxidovorans OM5, a genome-scale metabolic model of Oligotropha carboxidovorans OM5. It holds 15 reactions and 8 genes.

1. Arsenate reductase (thioredoxin) (ASR2), EC 1.20.4.4
   Arsenate + Reduced thioredoxin -> Arsenite + H2O + Oxidized thioredoxin  (cytosol)
   Genes: WP_012561903.1

2. 3 hydroxyacyl CoA dehydratase  3 hydroxydodecanoyl CoA (ECOAH5_2)
   (S)-3-Hydroxydodecanoyl-CoA <-> H2O + Trans Dodec 2 enoyl CoA  (cytosol)
   Genes: WP_012563834.1

3. NAD(P)H-flavin oxidoreductase (FLDO), EC 1.5.1.39
   Reduced FMN + Nicotinamide adenine dinucleotide phosphate -> FMN + H+ + Nicotinamide adenine dinucleotide phosphate - reduced  (cytosol)
   Genes: WP_012563430.1

4. Glutaredoxin reductase (GRXR), EC 1.8.4.2
   Glutaredoxin (oxidized) + 2 Reduced glutathione -> Glutaredoxin (reduced) + Oxidized glutathione  (cytosol)
   Genes: WP_012561272.1 or WP_012562618.1

5. SCYSSL (SCYSSL_1)
   2 Reduced glutathione + S-Sulfo-L-cysteine <-> L-Cysteine + Oxidized glutathione + H+ + Sulfite  (cytosol)

6. Biomass reaction (Growth)
   0.000215957 10-Formyltetrahydrofolate + 0.497466 L-Alanine + 0.000215957 S-Adenosyl-L-methionine + 0.286451 L-Arginine + 0.233442 L-Asparagine + 0.233442 L-Aspartate + 52.4155 ATP + 0.00504062 Calcium + 0.00504062 Chloride + 0.000557809 Coenzyme A + 9.68419e-05 Co2+ + 0.129292 CTP + 0.000686609 Cu2+ + 0.0886878 L-Cysteine + 0.0253397 DATP + 0.0261638 DCTP + 0.0261638 DGTP + 0.0253397 DTTP + 0.000215957 Flavin adenine dinucleotide oxidized + 0.00650293 Fe2+ + 0.00756142 Fe3+ + 0.254849 L-Glutamine + 0.254849 L-Glutamate + 0.59329 Glycine + 0.208303 GTP + 47.0666 H2O + 0.0917461 L-Histidine + 0.281354 L-Isoleucine + 0.189029 Potassium + 0.436303 L-Leucine + 0.332324 L-Lysine + 0.148832 L-Methionine + 0.00840103 Magnesium + 0.000215957 5,10-Methylenetetrahydrofolate + 0.000669178 Mn2+ + 9.68419e-05 Menaquinol 8 + 0.00177318 Nicotinamide adenine dinucleotide + 0.000432883 Nicotinamide adenine dinucleotide phosphate + 0.179414 L-Phenylalanine + 0.214074 L-Proline + 0.000215957 Pyridoxal 5'-phosphate + 0.000215957 Riboflavin + 0.208977 L-Serine + 0.004201 Sulfate + 0.000215957 5,6,7,8-Tetrahydrofolate + 0.000215957 Thiamine diphosphate + 0.245675 L-Threonine + 0.0550478 L-Tryptophan + 0.133541 L-Tyrosine + 0.0968419 Undecaprenyl-diphospho-N-acetylmuramoyl-(N-acetylglucosamine)-L-ala-D-glu-meso-2,6-diaminopimeloyl-D-ala-D-ala + 0.139553 UTP + 0.409798 L-Valine + 0.000330231 Zinc -> 52.2462 ADP + 52.2462 H+ + 52.242 Phosphate + 0.749462 Diphosphate  (cytosol)

7. HOPNTAL3, EC 4.1.3.39
   4-Hydroxy-2-oxopentanoate -> Acetaldehyde + Pyruvate  (cytosol)

8. 3-ketoacyl-CoA thiolase (KAT2), EC 2.3.1.9
   3-Oxohexanoyl-CoA + Coenzyme A -> Acetyl-CoA + Butanoyl-CoA  (cytosol)
   Genes: WP_012562383.1

9. 3-ketoacyl-CoA thiolase (KAT3), EC 2.3.1.9
   3-Oxooctanoyl-CoA + Coenzyme A -> Acetyl-CoA + Hexanoyl-CoA (n-C6:0CoA)  (cytosol)
   Genes: WP_012562383.1

10. 3-ketoacyl-CoA thiolase (KAT4), EC 2.3.1.9
   3-Oxodecanoyl-CoA + Coenzyme A -> Acetyl-CoA + Octanoyl-CoA (n-C8:0CoA)  (cytosol)
   Genes: WP_012562383.1

11. 3-ketoacyl-CoA thiolase (KAT5), EC 2.3.1.9
   3-Oxododecanoyl-CoA + Coenzyme A -> Acetyl-CoA + Decanoyl-CoA (n-C10:0CoA)  (cytosol)
   Genes: WP_012562383.1

12. 3-ketoacyl-CoA thiolase (KAT6), EC 2.3.1.9
   3-Oxotetradecanoyl-CoA + Coenzyme A -> Acetyl-CoA + Dodecanoyl-CoA (n-C12:0CoA)  (cytosol)
   Genes: WP_012562383.1

13. 3-ketoacyl-CoA thiolase (KAT7), EC 2.3.1.9
   3-Oxohexadecanoyl-CoA + Coenzyme A -> Acetyl-CoA + Tetradecanoyl-CoA (n-C14:0CoA)  (cytosol)
   Genes: WP_012562383.1

14. Phosphoglycerate kinase (PGK_1)
   3-Phospho-D-glyceroyl phosphate + ADP <-> 3-Phospho-D-glycerate + ATP  (cytosol)
   Genes: WP_012564442.1

15. Succinyldiaminopimelate transaminase (SDPTAi), EC 2.6.1.17
   L-Glutamate + N-Succinyl-2-L-amino-6-oxoheptanedioate -> 2-Oxoglutarate + N-Succinyl-LL-2,6-diaminoheptanedioate  (cytosol)
   Genes: WP_012561828.1